Organism: Beta vulgaris
Source: MapMan bin assignment (PLAZA 5.0)

Genes assigned to this bin (4):
EL10Ac1g00003, EL10Ac1g01870, EL10Ac5g11385, EL10Ac9g21737

MapMan bin: Chromatin organisation > nucleosome remodeling > SWI/SNF chromatin remodeling complexes > core modules > component SWI3
Identifier: 12.4.1.1.2
Parent bin: Chromatin organisation > nucleosome remodeling > SWI/SNF chromatin remodeling complexes > core modules
